Organism: Anabaena cylindrica PCC 7122, genome GCF_000317695.1 (Cyanobacteriota); 8 of 16 orthologous groups of one pathway present.

- GltA, Citrate synthase (COG0372; EC 2.3.3.16): ANACY_RS02500 (WP_015212760.1, 378 aa)
  oxaloacetate + acetyl-CoA + H2O = citrate + CoA + H(+)
- AcnB, Aconitase B (COG1049; EC 4.2.1.3): ANACY_RS25125 (WP_015217048.1, 876 aa)
  citrate = D-threo-isocitrate
- Icd, Isocitrate dehydrogenase (COG0538; EC 1.1.1.42): ANACY_RS04845 (WP_015213210.1, 473 aa)
  D-threo-isocitrate + NADP(+) = 2-oxoglutarate + CO2 + NADPH
- LeuB, Isocitrate dehydrogenase (COG0473; EC 1.1.1.42): ANACY_RS09090 (WP_015213986.1, 362 aa)
  D-threo-isocitrate + NADP(+) = 2-oxoglutarate + CO2 + NADPH
- SucD, Succinyl-CoA synthetase, alpha subunit (COG0074; EC 6.2.1.5): ANACY_RS04085 (WP_015213059.1, 295 aa)
  succinate + ATP + CoA = succinyl-CoA + ADP + phosphate
- SucC, Succinyl-CoA synthetase, beta subunit (COG0045; EC 6.2.1.5): ANACY_RS04080 (WP_015213058.1, 406 aa)
  succinate + ATP + CoA = succinyl-CoA + ADP + phosphate
- SdhA, Succinate dehydrogenase, flavoprotein subunit (COG1053; EC 1.3.5.1): ANACY_RS06210 (WP_015213441.1, 541 aa), ANACY_RS13210 (WP_015214739.1, 575 aa)
  a quinone + succinate = fumarate + a quinol
- SdhB/FrdB, Succinate dehydrogenase, Fe-S protein subunit (COG0479; EC 1.3.5.1): ANACY_RS02005 (WP_015212663.1, 332 aa)
  a quinone + succinate = fumarate + a quinol
Not found in this genome: AcnA (COG1048), IcdM (COG2838), SucA (COG0567), TtdA (COG1951), FumA (COG1838), FumC (COG0114), Mdh (COG0039), AllD (COG2055)

Pathway or system: TCA cycle.
